Protoporphyrin-IX biosynthesis in Abditibacterium utsteinense

Class: Porphyrin-containing compound metabolism. Proteins placed by automatic annotation (unreviewed entries).

Sub-pathway: 5-aminolevulinate from L-glutamyl-tRNA(Glu)
Step 1 of 2: glutamyl-tRNA reductase (EC 1.2.1.70). Genes: hemA (B1R32_11144, A0A2S8SRP9)
  (S)-4-amino-5-oxopentanoate + tRNA(Glu) + NADP(+) = L-glutamyl-tRNA(Glu) + NADPH + H(+) [RHEA:12344]
Step 2 of 2: glutamate-1-semialdehyde 2,1-aminomutase (EC 5.4.3.8). Genes: hemL (B1R32_101191, A0A2S8SXH2)
  (S)-4-amino-5-oxopentanoate = 5-aminolevulinate [RHEA:14265]

Sub-pathway: coproporphyrinogen-III from 5-aminolevulinate
Step 1 of 4: porphobilinogen synthase (EC 4.2.1.24). Genes: B1R32_11131 (A0A2S8SRP7)
  2 5-aminolevulinate = porphobilinogen + 2 H2O + H(+) [RHEA:24064]
